Ethanolamine degradation in Deinococcus aerius

Class: Amine and polyamine degradation. Proteins placed by automatic annotation (unreviewed entries).

Member: ethanolamine ammonia-lyase (EC 4.3.1.7). Genes: eutC (DAERI_100049, A0A2I9D7E8), eutB (DAERI_100048, A0A2I9DZZ9)
  ethanolamine = acetaldehyde + NH4(+) [RHEA:15313]
